FAD biosynthesis in Nocardioides marinisabuli

Class: Cofactor biosynthesis. Proteins placed by automatic annotation (unreviewed entries).

Sub-pathway: FAD from FMN
Step 1 of 1: FAD synthase (EC 2.7.7.2); riboflavin kinase (EC 2.7.1.26). Genes: BKA08_002637 (A0A7Y9F2M3)
  FMN + ATP + H(+) = FAD + diphosphate [RHEA:17237]
  riboflavin + ATP = FMN + ADP + H(+) [RHEA:14357]
